1805475.3 (emmamglass/ProbioticsAndWomensHealth): Synthesis and degradation of ketone bodies
Organism: Bacillus massilinigeriensis
4 reactions and 7 genes.
The model file names no subsystems; reactions are grouped by the subsystem or pathway that their identifiers have in BiGG, VMH, KEGG or MetaCyc, so a group may be only a fragment of its pathway.
Gene identifiers with a prefix, such as pasa:BAOM_5077, appear to be sequence matches in KEGG and can belong to other species.

1. 3-Hydroxybutanoate:Nad+ Oxidoreductase, Glyoxysome (rxn34633_c), EC 1.1.1.30
   (R)-3-Hydroxybutanoate + NAD ⇌ NADH + H+ + Acetoacetate  (cytosol)
   Genes: pasa:BAOM_5077 or aur:HMPREF9243_0367

2. Succinyl-Coa:Acetoacetate Coa-Transferase (rxn00290_c), EC 2.8.3.5
   Acetoacetate + Succinyl-CoA ⇌ Succinate + Acetoacetyl-CoA  (cytosol)
   Genes: baci:B1NLA3E_07755 or bht:DIC78_11465

3. Hydroxymethylglutaryl Coa Synthase, Mitochondrial (rxn30395_c), EC 2.3.3.10, 4.1.3.5
   H2O + Acetyl-CoA + Acetoacetyl-CoA → CoA + H+ + HMG-CoA  (cytosol)
   Genes: glj:GKIL_1827 or agw:QT03_C0001G1024

4. Hydroxymethylglutaryl Coenzyme A Lyase (rxn27937_c), EC 4.1.3.4
   HMG-CoA → Acetyl-CoA + Acetoacetate  (cytosol)
   Genes: bag:Bcoa_1873